# Photosynthesis > photorespiration > glycine decarboxylase complex > aminomethyltransferase component T-protein

Organism: Manihot esculenta
Source: MapMan bin assignment (MapMan store resource 540)

Genes assigned to this bin (1):
- LOC110605214 (aminomethyltransferase, mitochondrial)

Identifier: 1.3.4.2
Parent bin: Photosynthesis > photorespiration > glycine decarboxylase complex
